# Alanine, aspartate and glutamate metabolism - Paracoccus aerodenitrificans
KEGG pathway paez00250
Organism: Paracoccus aerodenitrificans (Prokaryotes > Bacteria > Alphaproteobacteria > Paracoccus)
Projected from a reference pathway through KEGG orthologs, so not all of it need apply to this organism.
Class: Metabolism > Amino acid metabolism

GABA (gamma-Aminobutyrate) shunt (module M00027, complete in this genome):
(1) L-Glutamate => 4-Aminobutanoate. L-Glutamate <=> 4-Aminobutanoate + CO2 (R00261, EC 4.1.1.15). Catalysed by glutamate decarboxylase: PAE61_10240.
(2) 4-Aminobutanoate <=> Succinate semialdehyde. 4-Aminobutanoate + 2-Oxoglutarate <=> Succinate semialdehyde + L-Glutamate (R01648, EC 2.6.1.19). Catalysed by 4-aminobutyrate aminotransferase: PAE61_15660.
(3) Succinate semialdehyde => Succinate. Succinate semialdehyde + NAD+ + H2O <=> Succinate + NADH + H+ (R00713, EC 1.2.1.16). Catalysed by succinate-semialdehyde dehydrogenase / glutarate-semialdehyde dehydrogenase: PAE61_03415, gabD (PAE61_14640). Alternatively: Succinate semialdehyde + NADP+ + H2O <=> Succinate + NADPH + H+ (R00714, EC 1.2.1.16, 1.2.1.79). Catalysed by succinate-semialdehyde dehydrogenase / glutarate-semialdehyde dehydrogenase: PAE61_03415, gabD.

Further reactions:
- L-Glutamate <=> Ammonia + 2-Oxoglutarate. L-Glutamate + NAD+ + H2O <=> 2-Oxoglutarate + Ammonia + NADH + H+ (R00243, EC 1.4.1.3). Catalysed by glutamate dehydrogenase (NAD(P)+): PAE61_03620.
- L-Glutamate <=> Ammonia + 2-Oxoglutarate. L-Glutamate + NADP+ + H2O <=> 2-Oxoglutarate + Ammonia + NADPH + H+ (R00248, EC 1.4.1.13, 1.4.1.3, 1.4.1.4). Catalysed by glutamate dehydrogenase (NAD(P)+): PAE61_03620; glutamate dehydrogenase (NADP+): gdhA (PAE61_13465); glutamate synthase (NADPH) large chain: gltB (PAE61_13905); glutamate synthase (NADPH) small chain: PAE61_13915.
- L-Glutamine + 2-Oxoglutarate => L-Glutamate. 2 L-Glutamate + NADP+ <=> L-Glutamine + 2-Oxoglutarate + NADPH + H+ (R00114, EC 1.4.1.13). Catalysed by glutamate synthase (NADPH) large chain: gltB; glutamate synthase (NADPH) small chain: PAE61_13915.
- L-Glutamate => L-Glutamine. ATP + L-Glutamate + Ammonia <=> ADP + Orthophosphate + L-Glutamine (R00253, EC 6.3.1.2). Catalysed by glutamine synthetase: glnA (PAE61_01435), PAE61_03430, PAE61_03465.
- L-Glutamine => Ammonia + L-Glutamate. L-Glutamine + H2O <=> L-Glutamate + Ammonia (R00256, EC 3.5.1.2, 6.3.5.5). Catalysed by carbamoyl-phosphate synthase large subunit: carB (PAE61_02295), PAE61_14055; carbamoyl-phosphate synthase small subunit: carA (PAE61_02965); phosphoribosylformylglycinamidine synthase subunit PurQ / glutaminase: purQ (PAE61_04095).
- L-Glutamine => Carbamoyl phosphate. 2 ATP + L-Glutamine + HCO3- + H2O <=> 2 ADP + Orthophosphate + L-Glutamate + Carbamoyl phosphate (R00575, EC 6.3.5.5). Catalysed by carbamoyl-phosphate synthase large subunit: carB, PAE61_14055; carbamoyl-phosphate synthase small subunit: carA.
- L-Glutamine => D-Glucosamine 6-phosphate. L-Glutamine + D-Fructose 6-phosphate <=> L-Glutamate + D-Glucosamine 6-phosphate (R00768, EC 2.6.1.16). Catalysed by glutamine---fructose-6-phosphate transaminase (isomerizing): glmS (PAE61_03475), PAE61_14230.
- L-Glutamine => 5-Phosphoribosylamine. 5-Phosphoribosylamine + Diphosphate + L-Glutamate <=> L-Glutamine + 5-Phospho-alpha-D-ribose 1-diphosphate + H2O (R01072, EC 2.4.2.14). Catalysed by amidophosphoribosyltransferase: purF (PAE61_02840).
- (S)-1-Pyrroline-5-carboxylate <=> L-Glutamate. (S)-1-Pyrroline-5-carboxylate + NAD+ + 2 H2O <=> L-Glutamate + NADH + H+ (R00707, EC 1.2.1.88). Catalysed by RHH-type transcriptional regulator, proline utilization regulon repressor / proline dehydrogenase / delta 1-pyrroline-5-carboxylate dehydrogenase: putA (PAE61_16370).
- (S)-1-Pyrroline-5-carboxylate <=> L-Glutamate. (S)-1-Pyrroline-5-carboxylate + NADP+ + 2 H2O <=> L-Glutamate + NADPH + H+ (R00708, EC 1.2.1.88). Catalysed by RHH-type transcriptional regulator, proline utilization regulon repressor / proline dehydrogenase / delta 1-pyrroline-5-carboxylate dehydrogenase: putA.
- Pyruvate => L-Alanine. L-Alanine + NAD+ + H2O <=> Pyruvate + Ammonia + NADH + H+ (R00396, EC 1.4.1.1). Catalysed by alanine dehydrogenase: ald (PAE61_02645).
- L-Aspartate <=> Oxaloacetate. L-Aspartate + 2-Oxoglutarate <=> Oxaloacetate + L-Glutamate (R00355, EC 2.6.1.1). Catalysed by aspartate aminotransferase: PAE61_06110.
- L-Aspartate => N6-(1,2-Dicarboxyethyl)-AMP. GTP + IMP + L-Aspartate <=> GDP + Orthophosphate + N6-(1,2-Dicarboxyethyl)-AMP (R01135, EC 6.3.4.4). Catalysed by adenylosuccinate synthase: PAE61_08270.
- N6-(1,2-Dicarboxyethyl)-AMP => Fumarate. N6-(1,2-Dicarboxyethyl)-AMP <=> Fumarate + AMP (R01083, EC 4.3.2.2). Catalysed by adenylosuccinate lyase: purB (PAE61_13480).
- L-Aspartate => N-Carbamoyl-L-aspartate. Carbamoyl phosphate + L-Aspartate <=> Orthophosphate + N-Carbamoyl-L-aspartate (R01397, EC 2.1.3.2). Catalysed by aspartate carbamoyltransferase catalytic subunit: PAE61_02510.
- L-Aspartate => N-(L-Arginino)succinate. ATP + L-Citrulline + L-Aspartate <=> AMP + Diphosphate + N-(L-Arginino)succinate (R01954, EC 6.3.4.5). Catalysed by argininosuccinate synthase: PAE61_16635.
- N-(L-Arginino)succinate => Fumarate. N-(L-Arginino)succinate <=> Fumarate + L-Arginine (R01086, EC 4.3.2.1). Catalysed by argininosuccinate lyase: argH (PAE61_02615).

Modules complete in this genome:
- GABA (gamma-Aminobutyrate) shunt (M00027)
